Phosphatidylethanolamine biosynthesis in Echinococcus multilocularis

Class: Phospholipid metabolism. Proteins placed by automatic annotation (unreviewed entries).

Other members. Genes: EmuJ_001170700 (A0A068XY38), EmuJ_000129200 (A0A087VZ93), EmuJ_000163700 (A0A087VZN5)
